Glycolate biosynthesis in Ectopseudomonas oleovorans

Class: Organic acid metabolism. Proteins placed by automatic annotation (unreviewed entries).

Sub-pathway: glycolate from 2-phosphoglycolate
Step 1 of 1: phosphoglycolate phosphatase (EC 3.1.3.18). Genes: DBO86_22345 (A0A2T5PGX1)
  2-phosphoglycolate + H2O = glycolate + phosphate [RHEA:14369]
